Organism: Grimontia indica. Proteins placed by automatic annotation (unreviewed entries).

Sub-pathway: L-cysteine from L-serine
Step 1 of 2: serine O-acetyltransferase (EC 2.3.1.30). Genes: D515_01612 (R1ILW1)
  L-serine + acetyl-CoA = O-acetyl-L-serine + CoA [RHEA:24560]
Step 2 of 2: cysteine synthase (EC 2.5.1.47). Genes: D515_00811 (R1GW36)
  O-acetyl-L-serine + hydrogen sulfide = L-cysteine + acetate [RHEA:14829]

Pathway: L-cysteine biosynthesis (amino-acid biosynthesis) in Grimontia indica.
